One subsystem of AGORA2 Muricomes intestini DSM 29489, a genome-scale metabolic model of Muricomes intestini DSM 29489, version 2.01: 5 reactions and 16 genes.
Reactions are grouped by the subsystem they have in other AGORA2 strains.

1. S Propane 1 2 diol dehydratase, EC 4.2.1.28
   (S)-propane-1,2-diol => H2O + Propanal  (cytoplasm)
   Genes: Muricomes_intestini_DSM_29489__.RAST.CDS.1762 or Muricomes_intestini_DSM_29489__.RAST.CDS.1761

2. Acetoacetyl Coenzyme A:Acetate Coa-Transferase, EC 6.2.1.16
   Acetoacetate + ATP + CoA => Acetoacetyl-CoA + AMP + Diphosphate  (cytoplasm)
   Genes: unknown gene and (Muricomes_intestini_DSM_29489__.RAST.CDS.655 or Muricomes_intestini_DSM_29489__.RAST.CDS.2413)

3. 2-Oxobutanoate formate lyase, EC 2.3.1.54
   2-Oxobutanoate + CoA => Formate + Propanoyl-CoA  (cytoplasm)
   Genes: Muricomes_intestini_DSM_29489__.RAST.CDS.3737 or Muricomes_intestini_DSM_29489__.RAST.CDS.3736 or Muricomes_intestini_DSM_29489__.RAST.CDS.595 or Muricomes_intestini_DSM_29489__.RAST.CDS.3608 or Muricomes_intestini_DSM_29489__.RAST.CDS.747 or Muricomes_intestini_DSM_29489__.RAST.CDS.2342 or Muricomes_intestini_DSM_29489__.RAST.CDS.3607 or Muricomes_intestini_DSM_29489__.RAST.CDS.80 or Muricomes_intestini_DSM_29489__.RAST.CDS.3504 or Muricomes_intestini_DSM_29489__.RAST.CDS.358

4. Phosphate acetyltransferase, EC 2.3.1.8
   phosphate + Propanoyl-CoA => CoA + Propanoyl phosphate  (cytoplasm)
   Genes: Muricomes_intestini_DSM_29489__.RAST.CDS.1427

5. Propionate kinase, EC 2.7.2.1
   ADP + Propanoyl phosphate <=> ATP + Propionate  (cytoplasm)
   Genes: Muricomes_intestini_DSM_29489__.RAST.CDS.1426

Subsystem: Propanoate metabolism